MapMan bin: Secondary metabolism > phenolics > flavonoid biosynthesis > chalcones > chalcone synthase activity > chalcone synthase (CHS)
Species: Physcomitrium patens
Database: MapMan bin assignment (MapMan store resource 542)
Identifier: 9.2.2.2.1.1
Parent bin: Secondary metabolism > phenolics > flavonoid biosynthesis > chalcones > chalcone synthase activity

Genes assigned to this bin (20):
- pp3c19_6240v3.1
- pp3c2_36410v3.1
- pp3c19_6330v3.1
- pp3c2_30620v3.1
- pp3c11_2990v3.1
- pp3c2_36540v3.1
- pp3c24_18010v3.1
- pp3c24_18000v3.1
- pp3c19_6320v3.1
- pp3c24_13090v3.1
- pp3c21_7690v3.1
- pp3c21_20650v3.1
- pp3c2_32320v3.1
- pp3c24_13120v3.1
- pp3c2_36290v3.1
- pp3c21_7660v3.1
- pp3c19_6250v3.1
- pp3c2_36170v3.1
- pp3c2_32400v3.1
- pp3c2_36350v3.1
